Organism: Rattus norvegicus (translated from human by orthology)
Evidence: text mining, prediction, high-throughput screens or automatic expansion of pathway diagrams; not curated as such by hand

Text-mined or predicted regulation:
1. Transcription factors without a cited paper, each regulates transcription of [this gene product]: A0A8I5ZMQ8, E2f4, Egr1, Esr1, Ets1, Tfap2c [PAZAR, DoRothEA confidence D]; F7EYG9 [ReMap, DoRothEA confidence D]

Target: A6J902
Identifier: A6J902